Pathway: RNA polymerase - Streptomyces halobius
KEGG pathway shau03020
Organism: Streptomyces halobius (Prokaryotes > Bacteria > Actinomycetota > Streptomyces)
The steps and any description are KEGG's general ones. This genome's genes are matched to them by orthology.
Only part of this genome's gene assignments is listed here.
Class: Genetic Information Processing > Transcription

Genes
  K9S39_25225: DNA-directed RNA polymerase subunit alpha [K03040; EC 2.7.7.6]
  rpoB (K9S39_25045): DNA-directed RNA polymerase subunit beta [K03043; EC 2.7.7.6]
  K9S39_25050: DNA-directed RNA polymerase subunit beta' [K03046; EC 2.7.7.6]
  rpoZ (K9S39_35815): DNA-directed RNA polymerase subunit omega [K03060; EC 2.7.7.6]
